CTP biosynthesis via de novo pathway in Yoonia vestfoldensis

Class: Pyrimidine metabolism. Proteins placed by automatic annotation (unreviewed entries).

Sub-pathway: UDP from UMP (UMPK route)
Step 1 of 1: UMP kinase (EC 2.7.4.22). Genes: pyrH (LOKVESSMR4R_01399, A0A1Y0EB40)
  UMP + ATP = UDP + ADP [RHEA:24400]

Sub-pathway: CTP from UDP
Step 2 of 2: CTP synthase (glutamine hydrolyzing) (EC 6.3.4.2). Genes: pyrG (LOKVESSMR4R_00914, A0A1Y0E9G2)
  UTP + L-glutamine + ATP + H2O = CTP + L-glutamate + ADP + phosphate + 2 H(+) [RHEA:26426]
  L-glutamine + H2O = L-glutamate + NH4(+) [RHEA:15889]
  UTP + NH4(+) + ATP = CTP + ADP + phosphate + 2 H(+) [RHEA:16597]
